MapMan bin: Protein biosynthesis > organelle machinery > mitochondrial ribosome > large ribosomal subunit proteome > component mtRPL19
Species: Oryza sativa ssp. japonica
Database: MapMan bin assignment (PLAZA 5.0)
Identifier: 17.7.1.1.18
Parent bin: Protein biosynthesis > organelle machinery > mitochondrial ribosome > large ribosomal subunit proteome

Genes assigned to this bin (1):
- LOC4328671 (large ribosomal subunit protein bL19c)
